MapMan bin: Amino acid metabolism > biosynthesis > shikimate family > tryptophan > tryptophan synthase heterodimer
Species: Lolium perenne
Database: MapMan bin assignment (PLAZA 5.0)
Identifier: 4.1.5.3.5
Parent bin: Amino acid metabolism > biosynthesis > shikimate family > tryptophan
Child terms with annotated genes: Amino acid metabolism > biosynthesis > shikimate family > tryptophan > tryptophan synthase heterodimer > subunit alpha (6); Amino acid metabolism > biosynthesis > shikimate family > tryptophan > tryptophan synthase heterodimer > subunit beta (1)

Amino acid metabolism > biosynthesis > shikimate family > tryptophan > tryptophan synthase heterodimer > subunit alpha (6):
- V3.Lp_chr2_0G10942
- V3.Lp_chr4_0G3658
- V3.Lp_chr4_0G3664
- V3.Lp_chr4_0G3668
- V3.Lp_chr4_0G3670
- V3.Lp_chr7_0.1G6688

Amino acid metabolism > biosynthesis > shikimate family > tryptophan > tryptophan synthase heterodimer > subunit beta (1):
V3.Lp_chr7_0.1G7504
